Organism: Mus musculus

Inferred computationally, by protein orthology, from the curated human pathway; names of forms and residue numbers follow that pathway's proteins.

Steps in order:

Step 1. Persulfide sulfur is dioxygenated
Inputs: 2 CysS-SQRDL(1-450) (Sqor) [mitochondrial inner membrane] + 2 H2O [mitochondrial matrix] + 2 O2 [mitochondrial matrix]
Outputs: 4 H+ [mitochondrial matrix] + 2 SQRDL(1-450) (Sqor) [mitochondrial inner membrane] + 2 sulfite [mitochondrial matrix]
Enzyme or catalyst: ETHE1:2Zn2+ [mitochondrial matrix], sulfur dioxygenase activity (EC 1.13.11.18)
Where:
  CysS-SQRDL(1-450) (Sqor): with L-cysteine persulfide at 201
  ETHE1:2Zn2+ = complex of ETHE1, 2 Zn2+
References, PMID: 19136963
Followed by: step 2

Step 2. Sulfite is oxidized to sulfate
Inputs: sulfite + H2O + O2
Outputs: SO4(2-) + H2O2
Takes place in: mitochondrial matrix
Enzyme or catalyst: holo-SUOX, sulfite oxidase activity (EC 1.8.3.1)
Where:
  SO4(2-) = sulfate
  holo-SUOX = complex of 2 SUOX, 2 MoCo (dioxyo)
  MoCo (dioxyo) = molybdopterin cofactor
References, PMID: 17459792, 16475804
Followed by: step 3, step 4

Step 3. Thiosulfate can transfer its sulfur atom to glutathione
Inputs: H+ + S2O3(2-) + 2 GSH
Outputs: H+ + sulfite + S-sulfanylglutathionate
Takes place in: mitochondrial matrix
Enzyme or catalyst: TSTD1 [cytosol], thiosulfate-thiol sulfurtransferase activity (EC 2.8.1.3)
Where:
  S2O3(2-) = trioxidosulfanidosulfate(1-)
  GSH = glutathione
References, PMID: 6361026, 24981631
Follows, from another pathway: MPST transfers sulfur atom from 3MPYR to HSO3- to form S2O3(2-) and PYR
Followed by: step 2

Step 4. (S)-malate(in) + sulfate(out) = (S)-malate(out) + sulfate(in)
Inputs: SO4(2-) [mitochondrial matrix] + MAL [cytosol]
Outputs: MAL [mitochondrial matrix] + SO4(2-) [cytosol]
Enzyme or catalyst: Slc25a10 [mitochondrial inner membrane], dicarboxylic acid transmembrane transporter activity
Where:
  MAL = (S)-malate(2-)
References, PMID: 10585886, 4441366
Follows, from another pathway: SLC25A10 mediates exchange of malate and phosphate; (S)-malate(in) + 2-oxoglutarate(out) => (S)-malate(out) + 2-oxoglutarate(in)
Leads on, in another pathway, to: (S)-malate(in) + 2-oxoglutarate(out) => (S)-malate(out) + 2-oxoglutarate(in); SLC25A10 mediates exchange of malate and phosphate

Members (5): Ethe1, Slc25a10, Sqor, Suox, Tstd1

These steps make up the pathway: Sulfide oxidation to sulfate
Reactome R-MMU-1614517; GO: obsolete sulfide oxidation, using sulfide:quinone oxidoreductase (GO:0070221)

Parent pathway: Degradation of cysteine and homocysteine

References, PMID: 20162368